ecModel_batch_improved (Yeast-Species-GEMs, ec_Lachancea_thermotolerans_GEM): Glycerophospholipid metabolism (part 3 of 8)
Organism: Lachancea thermotolerans
906 reactions and 34 genes.

236. PE phospholipase B (1-18:1, 2-16:1), cell envelope (No1)
   H2O [cell envelope] + phosphatidylethanolamine (1-18:1, 2-16:1) [cell envelope] + 1.4065e-07 prot_C5DEN4 [cytoplasm] → H+ [cell envelope] + palmitoleate [cell envelope] + 1-acylglycerophosphoethanolamine (18:1) [cell envelope]
   Genes: C5DEN4_LACTC

237. LPE phospholipase B (18:1), cell envelope (No1)
   H2O [cell envelope] + 1-acylglycerophosphoethanolamine (18:1) [cell envelope] + 1.4065e-07 prot_C5DEN4 [cytoplasm] → H+ [cell envelope] + oleate [cell envelope] + sn-glycero-3-phosphoethanolamine [cell envelope]
   Genes: C5DEN4_LACTC

238. PE phospholipase B (1-16:0, 2-18:1), cell envelope (No1)
   H2O [cell envelope] + phosphatidylethanolamine (1-16:0, 2-18:1) [cell envelope] + 1.4065e-07 prot_C5DEN4 [cytoplasm] → H+ [cell envelope] + oleate [cell envelope] + 1-acylglycerophosphoethanolamine (16:0) [cell envelope]
   Genes: C5DEN4_LACTC

239. PE phospholipase B (1-16:1, 2-18:1), cell envelope (No1)
   H2O [cell envelope] + phosphatidylethanolamine (1-16:1, 2-18:1) [cell envelope] + 1.4065e-07 prot_C5DEN4 [cytoplasm] → H+ [cell envelope] + oleate [cell envelope] + 1-acylglycerophosphoethanolamine (16:1) [cell envelope]
   Genes: C5DEN4_LACTC

240. PE phospholipase B (1-18:0, 2-18:1), cell envelope (No1)
   H2O [cell envelope] + phosphatidylethanolamine (1-18:0, 2-18:1) [cell envelope] + 1.4065e-07 prot_C5DEN4 [cytoplasm] → H+ [cell envelope] + oleate [cell envelope] + 1-acylglycerophosphoethanolamine (18:0) [cell envelope]
   Genes: C5DEN4_LACTC

241. PE phospholipase B (1-18:1, 2-18:1), cell envelope (No1)
   H2O [cell envelope] + phosphatidylethanolamine (1-18:1, 2-18:1) [cell envelope] + 1.4065e-07 prot_C5DEN4 [cytoplasm] → H+ [cell envelope] + oleate [cell envelope] + 1-acylglycerophosphoethanolamine (18:1) [cell envelope]
   Genes: C5DEN4_LACTC

242. PS phospholipase B (1-16:0, 2-16:1), cell envelope (No1)
   H2O [cell envelope] + phosphatidyl-L-serine (1-16:0, 2-16:1) [cell envelope] + 1.4065e-07 prot_C5DEN4 [cytoplasm] → H+ [cell envelope] + palmitoleate [cell envelope] + 1-acylglycerophosphoserine (16:0) [cell envelope]
   Genes: C5DEN4_LACTC

243. LPS phospholipase B (16:0), cell envelope (No1)
   H2O [cell envelope] + 1-acylglycerophosphoserine (16:0) [cell envelope] + 1.4065e-07 prot_C5DEN4 [cytoplasm] → H+ [cell envelope] + palmitate [cell envelope] + sn-glycero-3-phosphoserine [cell envelope]
   Genes: C5DEN4_LACTC

244. PS phospholipase B (1-16:1, 2-16:1), cell envelope (No1)
   H2O [cell envelope] + phosphatidyl-L-serine (1-16:1, 2-16:1) [cell envelope] + 1.4065e-07 prot_C5DEN4 [cytoplasm] → H+ [cell envelope] + palmitoleate [cell envelope] + 1-acylglycerophosphoserine (16:1) [cell envelope]
   Genes: C5DEN4_LACTC

245. LPS phospholipase B (16:1), cell envelope (No1)
   H2O [cell envelope] + 1-acylglycerophosphoserine (16:1) [cell envelope] + 1.4065e-07 prot_C5DEN4 [cytoplasm] → H+ [cell envelope] + palmitoleate [cell envelope] + sn-glycero-3-phosphoserine [cell envelope]
   Genes: C5DEN4_LACTC

246. PS phospholipase B (1-18:0, 2-16:1), cell envelope (No1)
   H2O [cell envelope] + phosphatidyl-L-serine (1-18:0, 2-16:1) [cell envelope] + 1.4065e-07 prot_C5DEN4 [cytoplasm] → H+ [cell envelope] + palmitoleate [cell envelope] + 1-acylglycerophosphoserine (18:0) [cell envelope]
   Genes: C5DEN4_LACTC

247. LPS phospholipase B (18:0), cell envelope (No1)
   H2O [cell envelope] + 1-acylglycerophosphoserine (18:0) [cell envelope] + 1.4065e-07 prot_C5DEN4 [cytoplasm] → H+ [cell envelope] + stearate [cell envelope] + sn-glycero-3-phosphoserine [cell envelope]
   Genes: C5DEN4_LACTC

248. PS phospholipase B (1-18:1, 2-16:1), cell envelope (No1)
   H2O [cell envelope] + phosphatidyl-L-serine (1-18:1, 2-16:1) [cell envelope] + 1.4065e-07 prot_C5DEN4 [cytoplasm] → H+ [cell envelope] + palmitoleate [cell envelope] + 1-acylglycerophosphoserine (18:1) [cell envelope]
   Genes: C5DEN4_LACTC

249. LPS phospholipase B (18:1), cell envelope (No1)
   H2O [cell envelope] + 1-acylglycerophosphoserine (18:1) [cell envelope] + 1.4065e-07 prot_C5DEN4 [cytoplasm] → H+ [cell envelope] + oleate [cell envelope] + sn-glycero-3-phosphoserine [cell envelope]
   Genes: C5DEN4_LACTC

250. PS phospholipase B (1-16:0, 2-18:1), cell envelope (No1)
   H2O [cell envelope] + phosphatidyl-L-serine (1-16:0, 2-18:1) [cell envelope] + 1.4065e-07 prot_C5DEN4 [cytoplasm] → H+ [cell envelope] + oleate [cell envelope] + 1-acylglycerophosphoserine (16:0) [cell envelope]
   Genes: C5DEN4_LACTC

251. PS phospholipase B (1-16:1, 2-18:1), cell envelope (No1)
   H2O [cell envelope] + phosphatidyl-L-serine (1-16:1, 2-18:1) [cell envelope] + 1.4065e-07 prot_C5DEN4 [cytoplasm] → H+ [cell envelope] + oleate [cell envelope] + 1-acylglycerophosphoserine (16:1) [cell envelope]
   Genes: C5DEN4_LACTC

252. PS phospholipase B (1-18:0, 2-18:1), cell envelope (No1)
   H2O [cell envelope] + phosphatidyl-L-serine (1-18:0, 2-18:1) [cell envelope] + 1.4065e-07 prot_C5DEN4 [cytoplasm] → H+ [cell envelope] + oleate [cell envelope] + 1-acylglycerophosphoserine (18:0) [cell envelope]
   Genes: C5DEN4_LACTC

253. PS phospholipase B (1-18:1, 2-18:1), cell envelope (No1)
   H2O [cell envelope] + phosphatidyl-L-serine (1-18:1, 2-18:1) [cell envelope] + 1.4065e-07 prot_C5DEN4 [cytoplasm] → H+ [cell envelope] + oleate [cell envelope] + 1-acylglycerophosphoserine (18:1) [cell envelope]
   Genes: C5DEN4_LACTC

254. PI phospholipase B (1-16:0, 2-16:1), cell envelope (No1)
   1-phosphatidyl-1D-myo-inositol (1-16:0, 2-16:1) [cell envelope] + H2O [cell envelope] + 1.4065e-07 prot_C5DEN4 [cytoplasm] → H+ [cell envelope] + palmitoleate [cell envelope] + 1-acylglycerophosphoinositol (16:0) [cell envelope]
   Genes: C5DEN4_LACTC

255. LPI phospholipase B (16:0), cell envelope (No1)
   H2O [cell envelope] + 1-acylglycerophosphoinositol (16:0) [cell envelope] + 1.4065e-07 prot_C5DEN4 [cytoplasm] → H+ [cell envelope] + palmitate [cell envelope] + 1-(sn-glycero-3-phospho)-1D-myo-inositol [cell envelope]
   Genes: C5DEN4_LACTC

256. PI phospholipase B (1-16:1, 2-16:1), cell envelope (No1)
   1-phosphatidyl-1D-myo-inositol (1-16:1, 2-16:1) [cell envelope] + H2O [cell envelope] + 1.4065e-07 prot_C5DEN4 [cytoplasm] → H+ [cell envelope] + palmitoleate [cell envelope] + 1-acylglycerophosphoinositol (16:1) [cell envelope]
   Genes: C5DEN4_LACTC

257. LPI phospholipase B (16:1), cell envelope (No1)
   H2O [cell envelope] + 1-acylglycerophosphoinositol (16:1) [cell envelope] + 1.4065e-07 prot_C5DEN4 [cytoplasm] → H+ [cell envelope] + palmitoleate [cell envelope] + 1-(sn-glycero-3-phospho)-1D-myo-inositol [cell envelope]
   Genes: C5DEN4_LACTC

258. PI phospholipase B (1-18:0, 2-16:1), cell envelope (No1)
   1-phosphatidyl-1D-myo-inositol (1-18:0, 2-16:1) [cell envelope] + H2O [cell envelope] + 1.4065e-07 prot_C5DEN4 [cytoplasm] → H+ [cell envelope] + palmitoleate [cell envelope] + 1-acylglycerophosphoinositol (18:0) [cell envelope]
   Genes: C5DEN4_LACTC

259. LPI phospholipase B (18:0), cell envelope (No1)
   H2O [cell envelope] + 1-acylglycerophosphoinositol (18:0) [cell envelope] + 1.4065e-07 prot_C5DEN4 [cytoplasm] → H+ [cell envelope] + stearate [cell envelope] + 1-(sn-glycero-3-phospho)-1D-myo-inositol [cell envelope]
   Genes: C5DEN4_LACTC

260. PI phospholipase B (1-18:1, 2-16:1), cell envelope (No1)
   1-phosphatidyl-1D-myo-inositol (1-18:1, 2-16:1) [cell envelope] + H2O [cell envelope] + 1.4065e-07 prot_C5DEN4 [cytoplasm] → H+ [cell envelope] + palmitoleate [cell envelope] + 1-acylglycerophosphoinositol (18:1) [cell envelope]
   Genes: C5DEN4_LACTC

261. LPI phospholipase B (18:1), cell envelope (No1)
   H2O [cell envelope] + 1-acylglycerophosphoinositol (18:1) [cell envelope] + 1.4065e-07 prot_C5DEN4 [cytoplasm] → H+ [cell envelope] + oleate [cell envelope] + 1-(sn-glycero-3-phospho)-1D-myo-inositol [cell envelope]
   Genes: C5DEN4_LACTC

262. PI phospholipase B (1-16:0, 2-18:1), cell envelope (No1)
   1-phosphatidyl-1D-myo-inositol (1-16:0, 2-18:1) [cell envelope] + H2O [cell envelope] + 1.4065e-07 prot_C5DEN4 [cytoplasm] → H+ [cell envelope] + oleate [cell envelope] + 1-acylglycerophosphoinositol (16:0) [cell envelope]
   Genes: C5DEN4_LACTC

263. PI phospholipase B (1-16:1, 2-18:1), cell envelope (No1)
   1-phosphatidyl-1D-myo-inositol (1-16:1, 2-18:1) [cell envelope] + H2O [cell envelope] + 1.4065e-07 prot_C5DEN4 [cytoplasm] → H+ [cell envelope] + oleate [cell envelope] + 1-acylglycerophosphoinositol (16:1) [cell envelope]
   Genes: C5DEN4_LACTC

264. PI phospholipase B (1-18:0, 2-18:1), cell envelope (No1)
   1-phosphatidyl-1D-myo-inositol (1-18:0, 2-18:1) [cell envelope] + H2O [cell envelope] + 1.4065e-07 prot_C5DEN4 [cytoplasm] → H+ [cell envelope] + oleate [cell envelope] + 1-acylglycerophosphoinositol (18:0) [cell envelope]
   Genes: C5DEN4_LACTC

265. PI phospholipase B (1-18:1, 2-18:1), cell envelope (No1)
   1-phosphatidyl-1D-myo-inositol (1-18:1, 2-18:1) [cell envelope] + H2O [cell envelope] + 1.4065e-07 prot_C5DEN4 [cytoplasm] → H+ [cell envelope] + oleate [cell envelope] + 1-acylglycerophosphoinositol (18:1) [cell envelope]
   Genes: C5DEN4_LACTC

266. PC phospholipase D (1-16:0, 2-16:1), cell envelope (No1)
   phosphatidylcholine (1-16:0, 2-16:1) [cell envelope] + H2O [cell envelope] + 0.00029869 prot_C5DIV4 [cytoplasm] → choline [cell envelope] + H+ [cell envelope] + phosphatidate (1-16:0, 2-16:1) [cell envelope]
   Genes: C5DIV4_LACTC

267. PC phospholipase D (1-16:1, 2-16:1), cell envelope (No1)
   H2O [cell envelope] + phosphatidylcholine (1-16:1, 2-16:1) [cell envelope] + 0.00029869 prot_C5DIV4 [cytoplasm] → choline [cell envelope] + H+ [cell envelope] + phosphatidate (1-16:1, 2-16:1) [cell envelope]
   Genes: C5DIV4_LACTC

268. PC phospholipase D (1-18:0, 2-16:1), cell envelope (No1)
   H2O [cell envelope] + phosphatidylcholine (1-18:0, 2-16:1) [cell envelope] + 0.00029869 prot_C5DIV4 [cytoplasm] → choline [cell envelope] + H+ [cell envelope] + phosphatidate (1-18:0, 2-16:1) [cell envelope]
   Genes: C5DIV4_LACTC

269. PC phospholipase D (1-18:1, 2-16:1), cell envelope (No1)
   H2O [cell envelope] + phosphatidylcholine (1-18:1, 2-16:1) [cell envelope] + 0.00029869 prot_C5DIV4 [cytoplasm] → choline [cell envelope] + H+ [cell envelope] + phosphatidate (1-18:1, 2-16:1) [cell envelope]
   Genes: C5DIV4_LACTC

270. PC phospholipase D (1-16:0, 2-18:1), cell envelope (No1)
   H2O [cell envelope] + phosphatidylcholine (1-16:0, 2-18:1) [cell envelope] + 0.00029869 prot_C5DIV4 [cytoplasm] → choline [cell envelope] + H+ [cell envelope] + phosphatidate (1-16:0, 2-18:1) [cell envelope]
   Genes: C5DIV4_LACTC

271. PC phospholipase D (1-16:1, 2-18:1), cell envelope (No1)
   H2O [cell envelope] + phosphatidylcholine (1-16:1, 2-18:1) [cell envelope] + 0.00029869 prot_C5DIV4 [cytoplasm] → choline [cell envelope] + H+ [cell envelope] + phosphatidate (1-16:1, 2-18:1) [cell envelope]
   Genes: C5DIV4_LACTC

272. PC phospholipase D (1-18:0, 2-18:1), cell envelope (No1)
   H2O [cell envelope] + phosphatidylcholine (1-18:0, 2-18:1) [cell envelope] + 0.00029869 prot_C5DIV4 [cytoplasm] → choline [cell envelope] + H+ [cell envelope] + phosphatidate (1-18:0, 2-18:1) [cell envelope]
   Genes: C5DIV4_LACTC

273. PC phospholipase D (1-18:1, 2-18:1), cell envelope (No1)
   H2O [cell envelope] + phosphatidylcholine (1-18:1, 2-18:1) [cell envelope] + 0.00029869 prot_C5DIV4 [cytoplasm] → choline [cell envelope] + H+ [cell envelope] + phosphatidate (1-18:1, 2-18:1) [cell envelope]
   Genes: C5DIV4_LACTC

274. TAG lipase (1-16:0, 2-16:1, 3-16:0), lipid particle (arm)
   triglyceride (1-16:0, 2-16:1, 3-16:0) + H2O → pmet_r_3264  (lipid particle)
   Genes: C5DIF8_LACTC or C5DJP9_LACTC or C5DDA2_LACTC or C5DBZ6_LACTC

275. TAG lipase (1-16:0, 2-16:1, 3-16:0), lipid particle (No1)
   pmet_r_3264 [lipid particle] + 0.00015579 prot_C5DIF8 [cytoplasm] → H+ [lipid particle] + palmitate [lipid particle] + diglyceride (1-16:0, 2-16:1) [lipid particle]
   Genes: C5DIF8_LACTC

276. TAG lipase (1-16:0, 2-16:1, 3-16:0), lipid particle (No2)
   0.00015579 prot_C5DJP9 [cytoplasm] + pmet_r_3264 [lipid particle] → H+ [lipid particle] + palmitate [lipid particle] + diglyceride (1-16:0, 2-16:1) [lipid particle]
   Genes: C5DJP9_LACTC

277. TAG lipase (1-16:0, 2-16:1, 3-16:0), lipid particle (No3)
   pmet_r_3264 [lipid particle] + 0.00015579 prot_C5DDA2 [cytoplasm] → H+ [lipid particle] + palmitate [lipid particle] + diglyceride (1-16:0, 2-16:1) [lipid particle]
   Genes: C5DDA2_LACTC

278. TAG lipase (1-16:0, 2-16:1, 3-16:0), lipid particle (No4)
   pmet_r_3264 [lipid particle] + 0.00015579 prot_C5DBZ6 [cytoplasm] → H+ [lipid particle] + palmitate [lipid particle] + diglyceride (1-16:0, 2-16:1) [lipid particle]
   Genes: C5DBZ6_LACTC

279. TAG lipase (1-16:0, 2-16:1, 3-16:1), lipid particle (arm)
   triglyceride (1-16:0, 2-16:1, 3-16:1) + H2O → pmet_r_3265  (lipid particle)
   Genes: C5DIF8_LACTC or C5DJP9_LACTC or C5DDA2_LACTC

280. TAG lipase (1-16:0, 2-16:1, 3-16:1), lipid particle (No1)
   0.00015579 prot_C5DIF8 [cytoplasm] + pmet_r_3265 [lipid particle] → H+ [lipid particle] + palmitoleate [lipid particle] + diglyceride (1-16:0, 2-16:1) [lipid particle]
   Genes: C5DIF8_LACTC

281. TAG lipase (1-16:0, 2-16:1, 3-16:1), lipid particle (No2)
   0.00015579 prot_C5DJP9 [cytoplasm] + pmet_r_3265 [lipid particle] → H+ [lipid particle] + palmitoleate [lipid particle] + diglyceride (1-16:0, 2-16:1) [lipid particle]
   Genes: C5DJP9_LACTC

282. TAG lipase (1-16:0, 2-16:1, 3-16:1), lipid particle (No3)
   0.00015579 prot_C5DDA2 [cytoplasm] + pmet_r_3265 [lipid particle] → H+ [lipid particle] + palmitoleate [lipid particle] + diglyceride (1-16:0, 2-16:1) [lipid particle]
   Genes: C5DDA2_LACTC

283. TAG lipase (1-16:0, 2-16:1, 3-18:0), lipid particle (arm)
   triglyceride (1-16:0, 2-16:1, 3-18:0) + H2O → pmet_r_3266  (lipid particle)
   Genes: C5DIF8_LACTC or C5DJP9_LACTC or C5DDA2_LACTC

284. TAG lipase (1-16:0, 2-16:1, 3-18:0), lipid particle (No1)
   0.00015579 prot_C5DIF8 [cytoplasm] + pmet_r_3266 [lipid particle] → H+ [lipid particle] + stearate [lipid particle] + diglyceride (1-16:0, 2-16:1) [lipid particle]
   Genes: C5DIF8_LACTC

285. TAG lipase (1-16:0, 2-16:1, 3-18:0), lipid particle (No2)
   0.00015579 prot_C5DJP9 [cytoplasm] + pmet_r_3266 [lipid particle] → H+ [lipid particle] + stearate [lipid particle] + diglyceride (1-16:0, 2-16:1) [lipid particle]
   Genes: C5DJP9_LACTC

286. TAG lipase (1-16:0, 2-16:1, 3-18:0), lipid particle (No3)
   0.00015579 prot_C5DDA2 [cytoplasm] + pmet_r_3266 [lipid particle] → H+ [lipid particle] + stearate [lipid particle] + diglyceride (1-16:0, 2-16:1) [lipid particle]
   Genes: C5DDA2_LACTC

287. TAG lipase (1-16:0, 2-16:1, 3-18:1), lipid particle (arm)
   triglyceride (1-16:0, 2-16:1, 3-18:1) + H2O → pmet_r_3267  (lipid particle)
   Genes: C5DIF8_LACTC or C5DJP9_LACTC or C5DDA2_LACTC

288. TAG lipase (1-16:0, 2-16:1, 3-18:1), lipid particle (No1)
   0.00015579 prot_C5DIF8 [cytoplasm] + pmet_r_3267 [lipid particle] → H+ [lipid particle] + oleate [lipid particle] + diglyceride (1-16:0, 2-16:1) [lipid particle]
   Genes: C5DIF8_LACTC

289. TAG lipase (1-16:0, 2-16:1, 3-18:1), lipid particle (No2)
   0.00015579 prot_C5DJP9 [cytoplasm] + pmet_r_3267 [lipid particle] → H+ [lipid particle] + oleate [lipid particle] + diglyceride (1-16:0, 2-16:1) [lipid particle]
   Genes: C5DJP9_LACTC

290. TAG lipase (1-16:0, 2-16:1, 3-18:1), lipid particle (No3)
   0.00015579 prot_C5DDA2 [cytoplasm] + pmet_r_3267 [lipid particle] → H+ [lipid particle] + oleate [lipid particle] + diglyceride (1-16:0, 2-16:1) [lipid particle]
   Genes: C5DDA2_LACTC

291. TAG lipase (1-16:1, 2-16:1, 3-16:0), lipid particle (arm)
   triglyceride (1-16:1, 2-16:1, 3-16:0) + H2O → pmet_r_3268  (lipid particle)
   Genes: C5DIF8_LACTC or C5DJP9_LACTC or C5DDA2_LACTC

292. TAG lipase (1-16:1, 2-16:1, 3-16:0), lipid particle (No1)
   0.00015579 prot_C5DIF8 [cytoplasm] + pmet_r_3268 [lipid particle] → H+ [lipid particle] + palmitate [lipid particle] + diglyceride (1-16:1, 2-16:1) [lipid particle]
   Genes: C5DIF8_LACTC

293. TAG lipase (1-16:1, 2-16:1, 3-16:0), lipid particle (No2)
   0.00015579 prot_C5DJP9 [cytoplasm] + pmet_r_3268 [lipid particle] → H+ [lipid particle] + palmitate [lipid particle] + diglyceride (1-16:1, 2-16:1) [lipid particle]
   Genes: C5DJP9_LACTC

294. TAG lipase (1-16:1, 2-16:1, 3-16:0), lipid particle (No3)
   0.00015579 prot_C5DDA2 [cytoplasm] + pmet_r_3268 [lipid particle] → H+ [lipid particle] + palmitate [lipid particle] + diglyceride (1-16:1, 2-16:1) [lipid particle]
   Genes: C5DDA2_LACTC

295. TAG lipase (1-16:1, 2-16:1, 3-16:1), lipid particle (arm)
   triglyceride (1-16:1, 2-16:1, 3-16:1) + H2O → pmet_r_3269  (lipid particle)
   Genes: C5DIF8_LACTC or C5DJP9_LACTC or C5DDA2_LACTC

296. TAG lipase (1-16:1, 2-16:1, 3-16:1), lipid particle (No1)
   0.00015579 prot_C5DIF8 [cytoplasm] + pmet_r_3269 [lipid particle] → H+ [lipid particle] + palmitoleate [lipid particle] + diglyceride (1-16:1, 2-16:1) [lipid particle]
   Genes: C5DIF8_LACTC

297. TAG lipase (1-16:1, 2-16:1, 3-16:1), lipid particle (No2)
   0.00015579 prot_C5DJP9 [cytoplasm] + pmet_r_3269 [lipid particle] → H+ [lipid particle] + palmitoleate [lipid particle] + diglyceride (1-16:1, 2-16:1) [lipid particle]
   Genes: C5DJP9_LACTC

298. TAG lipase (1-16:1, 2-16:1, 3-16:1), lipid particle (No3)
   0.00015579 prot_C5DDA2 [cytoplasm] + pmet_r_3269 [lipid particle] → H+ [lipid particle] + palmitoleate [lipid particle] + diglyceride (1-16:1, 2-16:1) [lipid particle]
   Genes: C5DDA2_LACTC

299. TAG lipase (1-16:1, 2-16:1, 3-18:0), lipid particle (arm)
   triglyceride (1-16:1, 2-16:1, 3-18:0) + H2O → pmet_r_3270  (lipid particle)
   Genes: C5DIF8_LACTC or C5DJP9_LACTC or C5DDA2_LACTC

300. TAG lipase (1-16:1, 2-16:1, 3-18:0), lipid particle (No1)
   0.00015579 prot_C5DIF8 [cytoplasm] + pmet_r_3270 [lipid particle] → H+ [lipid particle] + stearate [lipid particle] + diglyceride (1-16:1, 2-16:1) [lipid particle]
   Genes: C5DIF8_LACTC

301. TAG lipase (1-16:1, 2-16:1, 3-18:0), lipid particle (No2)
   0.00015579 prot_C5DJP9 [cytoplasm] + pmet_r_3270 [lipid particle] → H+ [lipid particle] + stearate [lipid particle] + diglyceride (1-16:1, 2-16:1) [lipid particle]
   Genes: C5DJP9_LACTC

302. TAG lipase (1-16:1, 2-16:1, 3-18:0), lipid particle (No3)
   0.00015579 prot_C5DDA2 [cytoplasm] + pmet_r_3270 [lipid particle] → H+ [lipid particle] + stearate [lipid particle] + diglyceride (1-16:1, 2-16:1) [lipid particle]
   Genes: C5DDA2_LACTC

303. TAG lipase (1-16:1, 2-16:1, 3-18:1), lipid particle (arm)
   triglyceride (1-16:1, 2-16:1, 3-18:1) + H2O → pmet_r_3271  (lipid particle)
   Genes: C5DIF8_LACTC or C5DJP9_LACTC or C5DDA2_LACTC

304. TAG lipase (1-16:1, 2-16:1, 3-18:1), lipid particle (No1)
   0.00015579 prot_C5DIF8 [cytoplasm] + pmet_r_3271 [lipid particle] → H+ [lipid particle] + oleate [lipid particle] + diglyceride (1-16:1, 2-16:1) [lipid particle]
   Genes: C5DIF8_LACTC

305. TAG lipase (1-16:1, 2-16:1, 3-18:1), lipid particle (No2)
   0.00015579 prot_C5DJP9 [cytoplasm] + pmet_r_3271 [lipid particle] → H+ [lipid particle] + oleate [lipid particle] + diglyceride (1-16:1, 2-16:1) [lipid particle]
   Genes: C5DJP9_LACTC

306. TAG lipase (1-16:1, 2-16:1, 3-18:1), lipid particle (No3)
   0.00015579 prot_C5DDA2 [cytoplasm] + pmet_r_3271 [lipid particle] → H+ [lipid particle] + oleate [lipid particle] + diglyceride (1-16:1, 2-16:1) [lipid particle]
   Genes: C5DDA2_LACTC

307. TAG lipase (1-18:0, 2-16:1, 3-16:0), lipid particle (arm)
   triglyceride (1-18:0, 2-16:1, 3-16:0) + H2O → pmet_r_3272  (lipid particle)
   Genes: C5DIF8_LACTC or C5DJP9_LACTC or C5DDA2_LACTC

308. TAG lipase (1-18:0, 2-16:1, 3-16:0), lipid particle (No1)
   0.00015579 prot_C5DIF8 [cytoplasm] + pmet_r_3272 [lipid particle] → H+ [lipid particle] + palmitate [lipid particle] + diglyceride (1-18:0, 2-16:1) [lipid particle]
   Genes: C5DIF8_LACTC

309. TAG lipase (1-18:0, 2-16:1, 3-16:0), lipid particle (No2)
   0.00015579 prot_C5DJP9 [cytoplasm] + pmet_r_3272 [lipid particle] → H+ [lipid particle] + palmitate [lipid particle] + diglyceride (1-18:0, 2-16:1) [lipid particle]
   Genes: C5DJP9_LACTC

310. TAG lipase (1-18:0, 2-16:1, 3-16:0), lipid particle (No3)
   0.00015579 prot_C5DDA2 [cytoplasm] + pmet_r_3272 [lipid particle] → H+ [lipid particle] + palmitate [lipid particle] + diglyceride (1-18:0, 2-16:1) [lipid particle]
   Genes: C5DDA2_LACTC

311. TAG lipase (1-18:0, 2-16:1, 3-16:1), lipid particle (arm)
   triglyceride (1-18:0, 2-16:1, 3-16:1) + H2O → pmet_r_3273  (lipid particle)
   Genes: C5DIF8_LACTC or C5DJP9_LACTC or C5DDA2_LACTC

312. TAG lipase (1-18:0, 2-16:1, 3-16:1), lipid particle (No1)
   0.00015579 prot_C5DIF8 [cytoplasm] + pmet_r_3273 [lipid particle] → H+ [lipid particle] + palmitoleate [lipid particle] + diglyceride (1-18:0, 2-16:1) [lipid particle]
   Genes: C5DIF8_LACTC

313. TAG lipase (1-18:0, 2-16:1, 3-16:1), lipid particle (No2)
   0.00015579 prot_C5DJP9 [cytoplasm] + pmet_r_3273 [lipid particle] → H+ [lipid particle] + palmitoleate [lipid particle] + diglyceride (1-18:0, 2-16:1) [lipid particle]
   Genes: C5DJP9_LACTC

314. TAG lipase (1-18:0, 2-16:1, 3-16:1), lipid particle (No3)
   0.00015579 prot_C5DDA2 [cytoplasm] + pmet_r_3273 [lipid particle] → H+ [lipid particle] + palmitoleate [lipid particle] + diglyceride (1-18:0, 2-16:1) [lipid particle]
   Genes: C5DDA2_LACTC

315. TAG lipase (1-18:0, 2-16:1, 3-18:0), lipid particle (arm)
   triglyceride (1-18:0, 2-16:1, 3-18:0) + H2O → pmet_r_3274  (lipid particle)
   Genes: C5DIF8_LACTC or C5DJP9_LACTC or C5DDA2_LACTC

316. TAG lipase (1-18:0, 2-16:1, 3-18:0), lipid particle (No1)
   0.00015579 prot_C5DIF8 [cytoplasm] + pmet_r_3274 [lipid particle] → H+ [lipid particle] + stearate [lipid particle] + diglyceride (1-18:0, 2-16:1) [lipid particle]
   Genes: C5DIF8_LACTC

317. TAG lipase (1-18:0, 2-16:1, 3-18:0), lipid particle (No2)
   0.00015579 prot_C5DJP9 [cytoplasm] + pmet_r_3274 [lipid particle] → H+ [lipid particle] + stearate [lipid particle] + diglyceride (1-18:0, 2-16:1) [lipid particle]
   Genes: C5DJP9_LACTC

318. TAG lipase (1-18:0, 2-16:1, 3-18:0), lipid particle (No3)
   0.00015579 prot_C5DDA2 [cytoplasm] + pmet_r_3274 [lipid particle] → H+ [lipid particle] + stearate [lipid particle] + diglyceride (1-18:0, 2-16:1) [lipid particle]
   Genes: C5DDA2_LACTC

319. TAG lipase (1-18:0, 2-16:1, 3-18:1), lipid particle (arm)
   triglyceride (1-18:0, 2-16:1, 3-18:1) + H2O → pmet_r_3275  (lipid particle)
   Genes: C5DIF8_LACTC or C5DJP9_LACTC or C5DDA2_LACTC

320. TAG lipase (1-18:0, 2-16:1, 3-18:1), lipid particle (No1)
   0.00015579 prot_C5DIF8 [cytoplasm] + pmet_r_3275 [lipid particle] → H+ [lipid particle] + oleate [lipid particle] + diglyceride (1-18:0, 2-16:1) [lipid particle]
   Genes: C5DIF8_LACTC

321. TAG lipase (1-18:0, 2-16:1, 3-18:1), lipid particle (No2)
   0.00015579 prot_C5DJP9 [cytoplasm] + pmet_r_3275 [lipid particle] → H+ [lipid particle] + oleate [lipid particle] + diglyceride (1-18:0, 2-16:1) [lipid particle]
   Genes: C5DJP9_LACTC

322. TAG lipase (1-18:0, 2-16:1, 3-18:1), lipid particle (No3)
   0.00015579 prot_C5DDA2 [cytoplasm] + pmet_r_3275 [lipid particle] → H+ [lipid particle] + oleate [lipid particle] + diglyceride (1-18:0, 2-16:1) [lipid particle]
   Genes: C5DDA2_LACTC

323. TAG lipase (1-18:1, 2-16:1, 3-16:0), lipid particle (arm)
   triglyceride (1-18:1, 2-16:1, 3-16:0) + H2O → pmet_r_3276  (lipid particle)
   Genes: C5DIF8_LACTC or C5DJP9_LACTC or C5DDA2_LACTC

324. TAG lipase (1-18:1, 2-16:1, 3-16:0), lipid particle (No1)
   0.00015579 prot_C5DIF8 [cytoplasm] + pmet_r_3276 [lipid particle] → H+ [lipid particle] + palmitate [lipid particle] + diglyceride (1-18:1, 2-16:1) [lipid particle]
   Genes: C5DIF8_LACTC

325. TAG lipase (1-18:1, 2-16:1, 3-16:0), lipid particle (No2)
   0.00015579 prot_C5DJP9 [cytoplasm] + pmet_r_3276 [lipid particle] → H+ [lipid particle] + palmitate [lipid particle] + diglyceride (1-18:1, 2-16:1) [lipid particle]
   Genes: C5DJP9_LACTC

326. TAG lipase (1-18:1, 2-16:1, 3-16:0), lipid particle (No3)
   0.00015579 prot_C5DDA2 [cytoplasm] + pmet_r_3276 [lipid particle] → H+ [lipid particle] + palmitate [lipid particle] + diglyceride (1-18:1, 2-16:1) [lipid particle]
   Genes: C5DDA2_LACTC

327. TAG lipase (1-18:1, 2-16:1, 3-16:1), lipid particle (arm)
   triglyceride (1-18:1, 2-16:1, 3-16:1) + H2O → pmet_r_3277  (lipid particle)
   Genes: C5DIF8_LACTC or C5DJP9_LACTC or C5DDA2_LACTC

328. TAG lipase (1-18:1, 2-16:1, 3-16:1), lipid particle (No1)
   0.00015579 prot_C5DIF8 [cytoplasm] + pmet_r_3277 [lipid particle] → H+ [lipid particle] + palmitoleate [lipid particle] + diglyceride (1-18:1, 2-16:1) [lipid particle]
   Genes: C5DIF8_LACTC

329. TAG lipase (1-18:1, 2-16:1, 3-16:1), lipid particle (No2)
   0.00015579 prot_C5DJP9 [cytoplasm] + pmet_r_3277 [lipid particle] → H+ [lipid particle] + palmitoleate [lipid particle] + diglyceride (1-18:1, 2-16:1) [lipid particle]
   Genes: C5DJP9_LACTC

330. TAG lipase (1-18:1, 2-16:1, 3-16:1), lipid particle (No3)
   0.00015579 prot_C5DDA2 [cytoplasm] + pmet_r_3277 [lipid particle] → H+ [lipid particle] + palmitoleate [lipid particle] + diglyceride (1-18:1, 2-16:1) [lipid particle]
   Genes: C5DDA2_LACTC

331. TAG lipase (1-18:1, 2-16:1, 3-18:0), lipid particle (arm)
   triglyceride (1-18:1, 2-16:1, 3-18:0) + H2O → pmet_r_3278  (lipid particle)
   Genes: C5DIF8_LACTC or C5DJP9_LACTC or C5DDA2_LACTC

332. TAG lipase (1-18:1, 2-16:1, 3-18:0), lipid particle (No1)
   0.00015579 prot_C5DIF8 [cytoplasm] + pmet_r_3278 [lipid particle] → H+ [lipid particle] + stearate [lipid particle] + diglyceride (1-18:1, 2-16:1) [lipid particle]
   Genes: C5DIF8_LACTC

333. TAG lipase (1-18:1, 2-16:1, 3-18:0), lipid particle (No2)
   0.00015579 prot_C5DJP9 [cytoplasm] + pmet_r_3278 [lipid particle] → H+ [lipid particle] + stearate [lipid particle] + diglyceride (1-18:1, 2-16:1) [lipid particle]
   Genes: C5DJP9_LACTC

334. TAG lipase (1-18:1, 2-16:1, 3-18:0), lipid particle (No3)
   0.00015579 prot_C5DDA2 [cytoplasm] + pmet_r_3278 [lipid particle] → H+ [lipid particle] + stearate [lipid particle] + diglyceride (1-18:1, 2-16:1) [lipid particle]
   Genes: C5DDA2_LACTC

335. TAG lipase (1-18:1, 2-16:1, 3-18:1), lipid particle (arm)
   triglyceride (1-18:1, 2-16:1, 3-18:1) + H2O → pmet_r_3279  (lipid particle)
   Genes: C5DIF8_LACTC or C5DJP9_LACTC or C5DDA2_LACTC

336. TAG lipase (1-18:1, 2-16:1, 3-18:1), lipid particle (No1)
   0.00015579 prot_C5DIF8 [cytoplasm] + pmet_r_3279 [lipid particle] → H+ [lipid particle] + oleate [lipid particle] + diglyceride (1-18:1, 2-16:1) [lipid particle]
   Genes: C5DIF8_LACTC

337. TAG lipase (1-18:1, 2-16:1, 3-18:1), lipid particle (No2)
   0.00015579 prot_C5DJP9 [cytoplasm] + pmet_r_3279 [lipid particle] → H+ [lipid particle] + oleate [lipid particle] + diglyceride (1-18:1, 2-16:1) [lipid particle]
   Genes: C5DJP9_LACTC

338. TAG lipase (1-18:1, 2-16:1, 3-18:1), lipid particle (No3)
   0.00015579 prot_C5DDA2 [cytoplasm] + pmet_r_3279 [lipid particle] → H+ [lipid particle] + oleate [lipid particle] + diglyceride (1-18:1, 2-16:1) [lipid particle]
   Genes: C5DDA2_LACTC

339. TAG lipase (1-16:0, 2-18:1, 3-16:0), lipid particle (arm)
   triglyceride (1-16:0, 2-18:1, 3-16:0) + H2O → pmet_r_3280  (lipid particle)
   Genes: C5DIF8_LACTC or C5DJP9_LACTC or C5DDA2_LACTC

340. TAG lipase (1-16:0, 2-18:1, 3-16:0), lipid particle (No1)
   0.00015579 prot_C5DIF8 [cytoplasm] + pmet_r_3280 [lipid particle] → H+ [lipid particle] + palmitate [lipid particle] + diglyceride (1-16:0, 2-18:1) [lipid particle]
   Genes: C5DIF8_LACTC

341. TAG lipase (1-16:0, 2-18:1, 3-16:0), lipid particle (No2)
   0.00015579 prot_C5DJP9 [cytoplasm] + pmet_r_3280 [lipid particle] → H+ [lipid particle] + palmitate [lipid particle] + diglyceride (1-16:0, 2-18:1) [lipid particle]
   Genes: C5DJP9_LACTC

342. TAG lipase (1-16:0, 2-18:1, 3-16:0), lipid particle (No3)
   0.00015579 prot_C5DDA2 [cytoplasm] + pmet_r_3280 [lipid particle] → H+ [lipid particle] + palmitate [lipid particle] + diglyceride (1-16:0, 2-18:1) [lipid particle]
   Genes: C5DDA2_LACTC

343. TAG lipase (1-16:0, 2-18:1, 3-16:1), lipid particle (arm)
   triglyceride (1-16:0, 2-18:1, 3-16:1) + H2O → pmet_r_3281  (lipid particle)
   Genes: C5DIF8_LACTC or C5DJP9_LACTC or C5DDA2_LACTC

344. TAG lipase (1-16:0, 2-18:1, 3-16:1), lipid particle (No1)
   0.00015579 prot_C5DIF8 [cytoplasm] + pmet_r_3281 [lipid particle] → H+ [lipid particle] + palmitoleate [lipid particle] + diglyceride (1-16:0, 2-18:1) [lipid particle]
   Genes: C5DIF8_LACTC

345. TAG lipase (1-16:0, 2-18:1, 3-16:1), lipid particle (No2)
   0.00015579 prot_C5DJP9 [cytoplasm] + pmet_r_3281 [lipid particle] → H+ [lipid particle] + palmitoleate [lipid particle] + diglyceride (1-16:0, 2-18:1) [lipid particle]
   Genes: C5DJP9_LACTC

346. TAG lipase (1-16:0, 2-18:1, 3-16:1), lipid particle (No3)
   0.00015579 prot_C5DDA2 [cytoplasm] + pmet_r_3281 [lipid particle] → H+ [lipid particle] + palmitoleate [lipid particle] + diglyceride (1-16:0, 2-18:1) [lipid particle]
   Genes: C5DDA2_LACTC

347. TAG lipase (1-16:0, 2-18:1, 3-18:0), lipid particle (arm)
   triglyceride (1-16:0, 2-18:1, 3-18:0) + H2O → pmet_r_3282  (lipid particle)
   Genes: C5DIF8_LACTC or C5DJP9_LACTC or C5DDA2_LACTC

348. TAG lipase (1-16:0, 2-18:1, 3-18:0), lipid particle (No1)
   0.00015579 prot_C5DIF8 [cytoplasm] + pmet_r_3282 [lipid particle] → H+ [lipid particle] + stearate [lipid particle] + diglyceride (1-16:0, 2-18:1) [lipid particle]
   Genes: C5DIF8_LACTC

349. TAG lipase (1-16:0, 2-18:1, 3-18:0), lipid particle (No2)
   0.00015579 prot_C5DJP9 [cytoplasm] + pmet_r_3282 [lipid particle] → H+ [lipid particle] + stearate [lipid particle] + diglyceride (1-16:0, 2-18:1) [lipid particle]
   Genes: C5DJP9_LACTC

350. TAG lipase (1-16:0, 2-18:1, 3-18:0), lipid particle (No3)
   0.00015579 prot_C5DDA2 [cytoplasm] + pmet_r_3282 [lipid particle] → H+ [lipid particle] + stearate [lipid particle] + diglyceride (1-16:0, 2-18:1) [lipid particle]
   Genes: C5DDA2_LACTC

351. TAG lipase (1-16:0, 2-18:1, 3-18:1), lipid particle (arm)
   triglyceride (1-16:0, 2-18:1, 3-18:1) + H2O → pmet_r_3283  (lipid particle)
   Genes: C5DIF8_LACTC or C5DJP9_LACTC or C5DDA2_LACTC

352. TAG lipase (1-16:0, 2-18:1, 3-18:1), lipid particle (No1)
   0.00015579 prot_C5DIF8 [cytoplasm] + pmet_r_3283 [lipid particle] → H+ [lipid particle] + oleate [lipid particle] + diglyceride (1-16:0, 2-18:1) [lipid particle]
   Genes: C5DIF8_LACTC

353. TAG lipase (1-16:0, 2-18:1, 3-18:1), lipid particle (No2)
   0.00015579 prot_C5DJP9 [cytoplasm] + pmet_r_3283 [lipid particle] → H+ [lipid particle] + oleate [lipid particle] + diglyceride (1-16:0, 2-18:1) [lipid particle]
   Genes: C5DJP9_LACTC

354. TAG lipase (1-16:0, 2-18:1, 3-18:1), lipid particle (No3)
   0.00015579 prot_C5DDA2 [cytoplasm] + pmet_r_3283 [lipid particle] → H+ [lipid particle] + oleate [lipid particle] + diglyceride (1-16:0, 2-18:1) [lipid particle]
   Genes: C5DDA2_LACTC

355. TAG lipase (1-16:1, 2-18:1, 3-16:0), lipid particle (arm)
   triglyceride (1-16:1, 2-18:1, 3-16:0) + H2O → pmet_r_3284  (lipid particle)
   Genes: C5DIF8_LACTC or C5DJP9_LACTC or C5DDA2_LACTC

356. TAG lipase (1-16:1, 2-18:1, 3-16:0), lipid particle (No1)
   0.00015579 prot_C5DIF8 [cytoplasm] + pmet_r_3284 [lipid particle] → H+ [lipid particle] + palmitate [lipid particle] + diglyceride (1-16:1, 2-18:1) [lipid particle]
   Genes: C5DIF8_LACTC

357. TAG lipase (1-16:1, 2-18:1, 3-16:0), lipid particle (No2)
   0.00015579 prot_C5DJP9 [cytoplasm] + pmet_r_3284 [lipid particle] → H+ [lipid particle] + palmitate [lipid particle] + diglyceride (1-16:1, 2-18:1) [lipid particle]
   Genes: C5DJP9_LACTC

358. TAG lipase (1-16:1, 2-18:1, 3-16:0), lipid particle (No3)
   0.00015579 prot_C5DDA2 [cytoplasm] + pmet_r_3284 [lipid particle] → H+ [lipid particle] + palmitate [lipid particle] + diglyceride (1-16:1, 2-18:1) [lipid particle]
   Genes: C5DDA2_LACTC

359. TAG lipase (1-16:1, 2-18:1, 3-16:1), lipid particle (arm)
   triglyceride (1-16:1, 2-18:1, 3-16:1) + H2O → pmet_r_3285  (lipid particle)
   Genes: C5DIF8_LACTC or C5DJP9_LACTC or C5DDA2_LACTC

360. TAG lipase (1-16:1, 2-18:1, 3-16:1), lipid particle (No1)
   0.00015579 prot_C5DIF8 [cytoplasm] + pmet_r_3285 [lipid particle] → H+ [lipid particle] + palmitoleate [lipid particle] + diglyceride (1-16:1, 2-18:1) [lipid particle]
   Genes: C5DIF8_LACTC

361. TAG lipase (1-16:1, 2-18:1, 3-16:1), lipid particle (No2)
   0.00015579 prot_C5DJP9 [cytoplasm] + pmet_r_3285 [lipid particle] → H+ [lipid particle] + palmitoleate [lipid particle] + diglyceride (1-16:1, 2-18:1) [lipid particle]
   Genes: C5DJP9_LACTC

362. TAG lipase (1-16:1, 2-18:1, 3-16:1), lipid particle (No3)
   0.00015579 prot_C5DDA2 [cytoplasm] + pmet_r_3285 [lipid particle] → H+ [lipid particle] + palmitoleate [lipid particle] + diglyceride (1-16:1, 2-18:1) [lipid particle]
   Genes: C5DDA2_LACTC

363. TAG lipase (1-16:1, 2-18:1, 3-18:0), lipid particle (arm)
   triglyceride (1-16:1, 2-18:1, 3-18:0) + H2O → pmet_r_3286  (lipid particle)
   Genes: C5DIF8_LACTC or C5DJP9_LACTC or C5DDA2_LACTC

364. TAG lipase (1-16:1, 2-18:1, 3-18:0), lipid particle (No1)
   0.00015579 prot_C5DIF8 [cytoplasm] + pmet_r_3286 [lipid particle] → H+ [lipid particle] + stearate [lipid particle] + diglyceride (1-16:1, 2-18:1) [lipid particle]
   Genes: C5DIF8_LACTC

365. TAG lipase (1-16:1, 2-18:1, 3-18:0), lipid particle (No2)
   0.00015579 prot_C5DJP9 [cytoplasm] + pmet_r_3286 [lipid particle] → H+ [lipid particle] + stearate [lipid particle] + diglyceride (1-16:1, 2-18:1) [lipid particle]
   Genes: C5DJP9_LACTC

366. TAG lipase (1-16:1, 2-18:1, 3-18:0), lipid particle (No3)
   0.00015579 prot_C5DDA2 [cytoplasm] + pmet_r_3286 [lipid particle] → H+ [lipid particle] + stearate [lipid particle] + diglyceride (1-16:1, 2-18:1) [lipid particle]
   Genes: C5DDA2_LACTC

367. TAG lipase (1-16:1, 2-18:1, 3-18:1), lipid particle (arm)
   triglyceride (1-16:1, 2-18:1, 3-18:1) + H2O → pmet_r_3287  (lipid particle)
   Genes: C5DIF8_LACTC or C5DJP9_LACTC or C5DDA2_LACTC

368. TAG lipase (1-16:1, 2-18:1, 3-18:1), lipid particle (No1)
   0.00015579 prot_C5DIF8 [cytoplasm] + pmet_r_3287 [lipid particle] → H+ [lipid particle] + oleate [lipid particle] + diglyceride (1-16:1, 2-18:1) [lipid particle]
   Genes: C5DIF8_LACTC

369. TAG lipase (1-16:1, 2-18:1, 3-18:1), lipid particle (No2)
   0.00015579 prot_C5DJP9 [cytoplasm] + pmet_r_3287 [lipid particle] → H+ [lipid particle] + oleate [lipid particle] + diglyceride (1-16:1, 2-18:1) [lipid particle]
   Genes: C5DJP9_LACTC